Metabolism of proteins

Organism: Xenopus tropicalis
Source: Reactome R-XTR-392499; GO: protein metabolic process (GO:0019538)

Inferred computationally, by protein orthology, from the curated human pathway; names of forms and residue numbers follow that pathway's proteins.

PMID: 23026158, 22649613, 17998403, 6117463

Contains the pathways:
- Translation
- Post-translational protein modification
- Surfactant metabolism
- Protein folding
- Peptide hormone metabolism
- Regulation of IGF Activity by IGFBP
- Mitochondrial protein degradation

Genes (sub-pathways included) (1080): A0A6I8QNF3, A0A6I8SRY4, A0A6I8SVG9, A0A6I8SWC6, A0A803JYD8, A0A803K207, ATP6, COX1, COX2, COX3, CYTB, LOC100170611, LOC100485548, LOC100485897, LOC100486672, LOC100486870, LOC100487067, LOC100487632, LOC100490508, LOC100490678, LOC100491706, LOC100491968, LOC100492379, LOC100493218, LOC100493232, LOC100494334, LOC100495967, LOC100497191, LOC100497665, LOC100497775, LOC100498553, LOC101730424, LOC101733668, LOC116406441, LOC116407737, LOC116409832, LOC116411633, LOC116411635, ND1, ND2, ND3, ND4, ND5, XB5950141, a4gnt, aaas, abca3, abce1, abraxas2, acad8, ace, ace2, aco2, acot2, actg1, actl6a, actr10, actr1a, actr5, actr8, ada2, adam10, adamts1, adamts12, adamts14, adamts15, adamts16, adamts17, adamts18, adamts19, adamts3, adamts4, adamts5, adamts6, adamts7, adamtsl1, adamtsl3, adamtsl4, adgrf1, adora2a, adora2b, adra2a, adra2c, adrb2, afg3l2, agt, ahsg, alas1, alb, aldh1b1, aldh2, alg1, alg12, alg13l, alg14, alg2, alg3, alg5, alg6, alg8, alg9, ambn, amdhd2, amelx, amfr, ankrd28, ano8, apc, apeh, apoa1, apoa5, apoe, app, ar, arcn1, areg, arg2, arrb1, arrb2, arsd, arsg, arsh, arsi, arsj, arsk, asb1, asb11, asb12, asb2, asb5, asb6, asb9, asxl2, atp5f1b, atp6ap2, atxn7, aurkaip1, aurkb, b3galnt2, b3glct, b3gnt3.2, b3gnt4, b3gnt5, b3gnt7, b3gnt9, b4galnt2, b4galt1.2, b4galt2, b4galt3, b4galt4, b4galt5, b4galt6, b4gat1, babam2, bap1, bdh1a, bet1, bet1l, bglap, birc2, birc5l, blm, bmi1, bmp15, bmp4, bpifb2, brca1, brcc3, btbd6, btrc, c1galt1, c1galt1c1, c4a, calr, calu, cand1, canx, cbx2, cbx4, cbx8, ccdc22, ccdc59, ccn1, ccna1, ccna2, ccnf, ccp110, cct2, cct3, cct5, cct6a, cct7, cct8, cdc20, cdc25a, cdc25b, cdc34, cdc73, cdca8, cdh2, cdk1, cetn2, cetn4, cfp, cga, chchd1, chrdl1, chst10, chst5, chst6, cish, ckap4, clpp, clpx, cmas, cnih1, cnih3, cog1, cog2, cog3, cog4, cog5, cog6, cog7, cog8, commd1, commd2, commd3, commd4, commd6, cop1, copa, copb1, copb2, cope, copg1, copg2, cops2, cops3, cops4, cops6, cops7b, copz1, copz2, cox5a, cp, cplx3, crppa, cs, ctbp1, ctr9, ctsa, ctsc, ctsd, ctsg, ctsz, cul1, cul2, cul3, cul4a, cul4b, cul5, dag1, dap3, dbt, dcaf10, dcaf11, dcaf13, dcaf17, dcaf4, dcaf5, dcaf6, dcaf7, dctn1, dctn3, dctn4, dctn5, dcun1d1, dcun1d2, dcun1d3, dcun1d5, ddb1, ddb2, ddx5, derl1, dhdds, dhps, dhrsx, dlat, dld, dlst, dmac2, dnajc3, dohh, dolk, dolpp1, dpagt1, dph5, dph6, dpm1, dpm2, dpm3, drg1, drg2, dtl, dync1i1, dync1i2, dync1li1, dync1li2, dynll1, ech1, eci1, eef1a1, eef1akmt1, eef1b2, eef1d, eef1g, eef2, eef2kmt, eif2s1, eif2s2, eif2s3, eif3a, eif3b, eif3c, eif3d, eif3e, eif3f, eif3g, eif3h, eif3i, eif3j, eif3k, eif3l, eif3m, eif4b, eif4e, eif4g1, eif5a2, eif5b, elob, eloc, enam, engase, enpep, ep300, epas1, eral1, ercc8, ero1b, esr1, etf1, etfb, etfbkmt, f10, f2, f7, f9, fam20a, fam20c, fbxo10, fbxo11, fbxo15, fbxo2, fbxo21, fbxo22, fbxo27, fbxo30, fbxo31, fbxo32, fbxo4, fbxo40, fbxo41, fbxo44, fbxo7, fbxw4, fbxw7, fbxw9, fcsk, fech, fem1b, fem1c, fga, fgf23.2, fn1, fn3k, foxk2, foxo4, fpgtl, fshb, fstl1, fstl3, fuca1, fuca2, furin, fut3, fut5, fut6, fut6.2, fut8, gadd45gip1, galnt10, galnt11, galnt12, galnt13, galnt14, galnt15, galnt16, galnt17, galnt18, galnt3, galnt4, galnt5, galnt6, galnt7, galnt9, galntl6, gan, gas6, gata3, gata6, gcg, gcnt1, gcnt7, gcsh, gfm1, gfm2, gfpt1, gfpt2, gfus, ggcx, gip, glb1, gmds, gmppa, gmppb, gnb1, gnb3, gnb4, gnb5, gne, gnpnat1, golga2, golgb1, gorasp1, gosr1, gosr2, gpc3, gps1, gria1, gspt1, h2ac13, h2ax.2, h2bc11, h2bc21, h4c3, hadh, hbs1l, hcfc1, hgs, hif1a, hk1, hnrnpk, hsp90b1, hspa8, hspa9, hspd1, icmt, idh2, idh3a, igf1, igf2, igfbp1, igfbp2, igfbp4, igfbp5, il6, incenp, inha, inhba, inhbb, inhbc.2, ino80, ino80d, ino80e, itih2, jmjd4, jmjd6, josd1, josd2, kat2a, kat2b, kbtbd7, kbtbd8, kctd6, kctd7, kdelr1, kdelr2, kdm1b, kdm8, kgd4, kin, klhl11, klhl13, klhl2, klhl21, klhl41, klhl5, kng1, ktn1, l3mbtl2, large1, large2, leo1, lep, lgals1, lipt1, lipt2, lman1, lman2, lman2l, lmcd1, lmo7, lrrc41, ltbp1, ltn1, malsu1, man1a1, man1a2, man1c1, man2a1, manea, map3k7, matn3, mbd5, mbd6, mbtps1, mcrs1, mdc1, mdh2, mdm2, me2, meltf, men1, mettl21a, mettl22, mgat1, mgat2, mgat3, mgat4b, mgat4c, mgat5, mgat5b, mia3, mief1, mme, mpi, mrpl1, mrpl11, mrpl12, mrpl13, mrpl15, mrpl16, mrpl17, mrpl18, mrpl19, mrpl2, mrpl20, mrpl21, mrpl22, mrpl23, mrpl24, mrpl27, mrpl28, mrpl3, mrpl30, mrpl37, mrpl39, mrpl4, mrpl40, mrpl41, mrpl42, mrpl45, mrpl46, mrpl48, mrpl49, mrpl52, mrpl53, mrpl54, mrpl55, mrpl57, mrpl58, mrps11, mrps14, mrps15, mrps16, mrps17, mrps18a, mrps18c, mrps2, mrps21, mrps22, mrps23, mrps24, mrps25, mrps26, mrps28, mrps31, mrps34, mrps35, mrps6, mrps7, mrps9, mrrf, msln, mta1, mtrf1l, muc1, mvd, mxra8, myc, nanp, nans, napa, napb, napg, napsa, ndc1, ndufab1, ndufs3, nedd8, neu1, neu3, neu4, neurl2, nfe2l2, nfrkb, ngly1, nop58, notum, npl, nploc4, npm1, nr1i2, nr5a1, nsf, nub1, nucb1, nup107, nup133, nup153, nup155, nup188, nup205, nup214, nup35, nup37, nup42, nup43, nup50, nup54, nup58, nup62, nup85, nup88, nup93, nup98, ogdh, ogfod1, otogl2, otub1, otub2, otud3, otud7a, otud7b, oxa1l, oxct1, oxsm, p4hb, pabpc1, paf1, pafah1b1, pappa, pappa2, parp1, pcgf2, pcsk9, pdcl, pdha1, pdhb, pdia3, pdia6, pdk1, pelo, penk, pex10, pex12, pex13, pex2, pex5, pga4, phc1, phc2, phc3, pias1, pias3, pias4, piga, pigb, pigc, pigh, pigl, pigm, pign, pigp, pigq, pigv, pigw, pigx, pmm1, pmm2, pnpla2, pofut2, polb, pomgnt1, pomgnt2, pomk, pomp, pomt1, pomt2, ppa1, ppa2, ppp6c, ppp6r1, ppp6r3, prkaca, prkcsh, prmt3, proc, pros1, proz, prss23, psma1, psma2, psma3, psma4, psma5, psma6, psma7, psmb1, psmb2, psmc1, psmc2, psmc3, psmc4, psmc5, psmc6, psmd1, psmd11, psmd12, psmd13, psmd14, psmd2, psmd3, psmd6, psmd7, psmd8, psmd9, psme1, psme2, psme3, psmg3, psmg4, pten, qsox1, rad23b, rae1, ranbp2, rangap1, rbbp5, rbbp7, rbx1, rccd1, rcn1, ren, renbp, rhoa, rigi, ring1, riox1, rnf123, rnf152, rnf2, rnf20, rnf40, rnf7, rora, rpl10, rpl10a, rpl11, rpl12, rpl13, rpl13a, rpl14, rpl15, rpl17, rpl18, rpl18a, rpl19, rpl21, rpl22, rpl22l1, rpl23, rpl23a, rpl24, rpl26l1, rpl27, rpl28, rpl29, rpl3, rpl30, rpl31, rpl32, rpl34, rpl35a, rpl36, rpl36a, rpl37, rpl38, rpl3l, rpl4, rpl6, rpl7, rpl7a, rpl8, rplp0, rplp1, rplp2, rps10, rps11, rps12, rps13, rps14, rps15a, rps16, rps18, rps19, rps2, rps21, rps23, rps24, rps25, rps26, rps27, rps27a, rps28, rps29, rps3, rps3a, rps4x, rps5, rps6, rps7, rps8, rpsa, rraga, ruvbl1, rwdd1, satb1, satb2, sbspon, scfd1, scg2, scg3, scmh1, sdc2, sec13, sec22a, sec22c, sec23a, sec24a, sec24b, sec24c, sec24d, sec31a, sec31b, seh1l, senp1, senp8, serpina1, serpina10, serpinc1, serpind1, sftpb, sftpc, skic8, slc17a5, slc30a5, slc30a8, slc35a1, slc35a4, slc35c1, smad1, smad2, smad4, smad7, smurf2, socs2, socs3, socs5, socs6, sp110, sp3, sparc, sphk1, spon1, spon2, spsb3, spsb4, sptan1, sptb, sptbn2, sptbn4, srd5a3, srp14, srp19, srp54, srp68, srp72, ssbp1, st3gal1, st3gal2, st3gal3, st3gal4, st3gal6, st6gal1, st6gal2, st6galnac3, st6galnac4, st6galnac5, st6galnac6, st8sia1, st8sia2, st8sia3, st8sia4, st8sia5, st8sia6, stam, stam2, stambp, stambpl1, star, stc2, sts, stx5, suclg2, suds3, sumf1, sumf2, sumo2, sumo3, tab1, tada2b, taf10, taf9b, tcf25, tcp1, tdg, tfam, tfpt, tgfa, tgfbr1, thbs1, thbs2, thrb, thsd1, thsd4, thsd7a, thsd7b, timp1, tmed10, tmed2, tmed7, tmed9, tmem115, tnc, tnks2, top2a, tp53, tpr, traf2, traf3, traf6, trappc1, trappc10, trappc3, trappc4, trappc5, trappc9, trmt112, trrap, tshb, ttf1, ttll10, ttll11, ttll12, ttll2, ttll3, ttll4, ttll7, ttll9, tulp4, u2af2, uap1, uba1, uba52, uba6, ubc, ube2a, ube2b, ube2e3, ube2g2, ube2h, ube2i, ube2l3, ube2n, ube2r2, ube2z, ubxn1, ubxn7, uchl1, uchl3, uchl5, ufd1, umod.3, usp12, usp14, usp15, usp16, usp18, usp19, usp20, usp21, usp22, usp24, usp25, usp28, usp3, usp33, usp37, usp4, usp42, usp44, usp47, usp48, usp49, usp7, usp8, usp9x, vcan, vcp, vcpip1, vcpkmt, vdr, vwa1, wac, wdr20, wdr48, wdr5, wdtc1, wfs1, wsb1, wsb2, ykt6, yod1, yy1, zc3h15, zdhhc2, znf598, zranb1